Sobic.006G254900 targets
Sorghum bicolor, PlantRegMap

Method: promoter scan with the factor's binding motif, no further support

Genes with the motif in their promoter (585):
Sobic.001G002600, Sobic.001G003900, Sobic.001G018100, Sobic.001G019500, Sobic.001G026600, Sobic.001G034100, Sobic.001G047100, Sobic.001G059300, Sobic.001G083100, Sobic.001G085600, Sobic.001G090100, Sobic.001G105700, Sobic.001G109800, Sobic.001G118000, Sobic.001G125400, Sobic.001G129150, Sobic.001G130400, Sobic.001G143300, Sobic.001G155100, Sobic.001G156401, Sobic.001G158966, Sobic.001G161500, Sobic.001G162700, Sobic.001G179500, Sobic.001G192750,
Sobic.001G200700, Sobic.001G208166, Sobic.001G211101, Sobic.001G211200, Sobic.001G213400, Sobic.001G213500, Sobic.001G217600, Sobic.001G223400, Sobic.001G233700, Sobic.001G234700, Sobic.001G245400, Sobic.001G255001, Sobic.001G257200, Sobic.001G261525, Sobic.001G269000, Sobic.001G275600, Sobic.001G277500, Sobic.001G285300, Sobic.001G293100, Sobic.001G295000, Sobic.001G295200, Sobic.001G297800, Sobic.001G302400, Sobic.001G303600, Sobic.001G307300,
Sobic.001G312100, Sobic.001G313700, Sobic.001G314500, Sobic.001G320101, Sobic.001G325500, Sobic.001G334300, Sobic.001G336700, Sobic.001G338700, Sobic.001G357600, Sobic.001G357650, Sobic.001G376900, Sobic.001G383800, Sobic.001G394532, Sobic.001G408400, Sobic.001G412100, Sobic.001G415600, Sobic.001G421450, Sobic.001G434700, Sobic.001G436400, Sobic.001G437500, Sobic.001G442700, Sobic.001G444000, Sobic.001G445900, Sobic.001G458100, Sobic.001G461800,
Sobic.001G464900, Sobic.001G465400, Sobic.001G466500, Sobic.001G469300, Sobic.001G470800, Sobic.001G471300, Sobic.001G474700, Sobic.001G480800, Sobic.001G483001, Sobic.001G485800, Sobic.001G490950, Sobic.001G493800, Sobic.001G495116, Sobic.001G497100, Sobic.001G497200, Sobic.001G511500, Sobic.001G512700, Sobic.001G528100, Sobic.001G530600, Sobic.002G001100, Sobic.002G002700, Sobic.002G003800, Sobic.002G008000, Sobic.002G009401, Sobic.002G010900,
Sobic.002G019400, Sobic.002G021900, Sobic.002G025200, Sobic.002G025500, Sobic.002G027901, Sobic.002G042100, Sobic.002G057550, Sobic.002G062350, Sobic.002G065000, Sobic.002G066350, Sobic.002G067000, Sobic.002G073700, Sobic.002G076800, Sobic.002G082300, Sobic.002G090900, Sobic.002G096501, Sobic.002G107400, Sobic.002G108500, Sobic.002G110600, Sobic.002G114600, Sobic.002G123000, Sobic.002G136600, Sobic.002G142000, Sobic.002G143200, Sobic.002G148550,
Sobic.002G176700, Sobic.002G178601, Sobic.002G178900, Sobic.002G179200, Sobic.002G182500, Sobic.002G183600, Sobic.002G193000, Sobic.002G196100, Sobic.002G196900, Sobic.002G208850, Sobic.002G218300, Sobic.002G230400, Sobic.002G232200, Sobic.002G236100, Sobic.002G249700, Sobic.002G259200, Sobic.002G261500, Sobic.002G266000, Sobic.002G266250, Sobic.002G268966, Sobic.002G280300, Sobic.002G280500, Sobic.002G289701, Sobic.002G298100, Sobic.002G298400,
Sobic.002G299600, Sobic.002G302100, Sobic.002G317700, Sobic.002G328900, Sobic.002G331600, Sobic.002G332900, Sobic.002G360000, Sobic.002G363300, Sobic.002G374600, Sobic.002G385800, Sobic.002G386700, Sobic.002G396200, Sobic.002G398901, Sobic.002G404900, Sobic.002G405600, Sobic.002G408800, Sobic.002G409500, Sobic.002G421501, Sobic.002G423100, Sobic.002G429000, Sobic.002G431000, Sobic.003G000800, Sobic.003G021401, Sobic.003G037700, Sobic.003G038901,
Sobic.003G040000, Sobic.003G041400, Sobic.003G042000, Sobic.003G044800, Sobic.003G047700, Sobic.003G050700, Sobic.003G054900, Sobic.003G056300, Sobic.003G062700, Sobic.003G064300, Sobic.003G071300, Sobic.003G083900, Sobic.003G084700, Sobic.003G102200, Sobic.003G111400, Sobic.003G114400, Sobic.003G123900, Sobic.003G128300, Sobic.003G133800, Sobic.003G140900, Sobic.003G142500, Sobic.003G144000, Sobic.003G145250, Sobic.003G160900, Sobic.003G161000,
Sobic.003G162400, Sobic.003G167850, Sobic.003G175000, Sobic.003G175700, Sobic.003G178500, Sobic.003G186200, Sobic.003G190900, Sobic.003G210500, Sobic.003G211500, Sobic.003G217100, Sobic.003G223500, Sobic.003G231300, Sobic.003G253000, Sobic.003G254400, Sobic.003G254900, Sobic.003G268200, Sobic.003G272001, Sobic.003G280800, Sobic.003G289300, Sobic.003G289601, Sobic.003G291500, Sobic.003G299200, Sobic.003G299400, Sobic.003G303600, Sobic.003G307100,
Sobic.003G307500, Sobic.003G311250, Sobic.003G321800, Sobic.003G322200, Sobic.003G328500, Sobic.003G348800, Sobic.003G352000, Sobic.003G362800, Sobic.003G369533, Sobic.003G378800, Sobic.003G380300, Sobic.003G417600, Sobic.003G427550, Sobic.003G428300, Sobic.003G440100, Sobic.003G441500, Sobic.003G444700, Sobic.003G445900, Sobic.004G000601, Sobic.004G017600, Sobic.004G030300, Sobic.004G032600, Sobic.004G039600, Sobic.004G042700, Sobic.004G046900,
Sobic.004G059900, Sobic.004G065850, Sobic.004G069000, Sobic.004G072201, Sobic.004G084900, Sobic.004G087100, Sobic.004G093600, Sobic.004G105500, Sobic.004G121200, Sobic.004G123300, Sobic.004G124300, Sobic.004G133301, Sobic.004G138600, Sobic.004G147400, Sobic.004G156666, Sobic.004G157500, Sobic.004G160100, Sobic.004G167800, Sobic.004G177050, Sobic.004G181000, Sobic.004G183400, Sobic.004G188000, Sobic.004G192450, Sobic.004G193400, Sobic.004G204900,
Sobic.004G206200, Sobic.004G207000, Sobic.004G222200, Sobic.004G234000, Sobic.004G236300, Sobic.004G241900, Sobic.004G242600, Sobic.004G244900, Sobic.004G262000, Sobic.004G272100, Sobic.004G274400, Sobic.004G275200, Sobic.004G284001, Sobic.004G284600, Sobic.004G290200, Sobic.004G309300, Sobic.004G317100, Sobic.004G319700, Sobic.004G327100, Sobic.004G328500, Sobic.004G333150, Sobic.004G334400, Sobic.004G340400, Sobic.004G341800, Sobic.004G343900,
Sobic.004G347000, Sobic.004G348100, Sobic.004G350700, Sobic.005G000100, Sobic.005G003400, Sobic.005G003800, Sobic.005G008850, Sobic.005G010200, Sobic.005G018300, Sobic.005G019100, Sobic.005G024400, Sobic.005G032000, Sobic.005G036300, Sobic.005G044101, Sobic.005G056800, Sobic.005G076200, Sobic.005G079300, Sobic.005G093500, Sobic.005G110451, Sobic.005G111000, Sobic.005G116700, Sobic.005G117100, Sobic.005G120201, Sobic.005G123700, Sobic.005G147800,
Sobic.005G152100, Sobic.005G161750, Sobic.005G165800, Sobic.005G166800, Sobic.005G171200, Sobic.005G182300, Sobic.005G182800, Sobic.005G186700, Sobic.005G207600, Sobic.005G214900, Sobic.005G215000, Sobic.005G227600, Sobic.005G229232, Sobic.006G003350, Sobic.006G017000, Sobic.006G021400, Sobic.006G026600, Sobic.006G028400, Sobic.006G032300, Sobic.006G047200, Sobic.006G048000, Sobic.006G049700, Sobic.006G055900, Sobic.006G065000, Sobic.006G080750,
Sobic.006G094500, Sobic.006G128900, Sobic.006G135525, Sobic.006G135600, Sobic.006G140801, Sobic.006G147600, Sobic.006G155200, Sobic.006G158800, Sobic.006G162000, Sobic.006G164500, Sobic.006G167400, Sobic.006G176600, Sobic.006G179900, Sobic.006G180600, Sobic.006G183100, Sobic.006G185150, Sobic.006G185900, Sobic.006G214200, Sobic.006G218850, Sobic.006G236500, Sobic.006G238900, Sobic.006G241800, Sobic.006G249050, Sobic.006G257100, Sobic.006G263300,
Sobic.006G271600, Sobic.006G279800, Sobic.006G281400, Sobic.007G000200, Sobic.007G006000, Sobic.007G010700, Sobic.007G016750, Sobic.007G017400, Sobic.007G021400, Sobic.007G021500, Sobic.007G024000, Sobic.007G028100, Sobic.007G034650, Sobic.007G037600, Sobic.007G039814, Sobic.007G039900, Sobic.007G041200, Sobic.007G047500, Sobic.007G050750, Sobic.007G052700, Sobic.007G062100, Sobic.007G063300, Sobic.007G066508, Sobic.007G067000, Sobic.007G073600,
Sobic.007G076600, Sobic.007G087000, Sobic.007G092700, Sobic.007G109200, Sobic.007G113300, Sobic.007G118301, Sobic.007G121950, Sobic.007G132200, Sobic.007G137400, Sobic.007G145600, Sobic.007G146300, Sobic.007G146800, Sobic.007G148233, Sobic.007G153200, Sobic.007G154800, Sobic.007G168800, Sobic.007G170800, Sobic.007G177500, Sobic.007G189300, Sobic.007G190600, Sobic.007G219000, Sobic.007G223600, Sobic.008G000100, Sobic.008G004600, Sobic.008G006000,
Sobic.008G014100, Sobic.008G015600, Sobic.008G025700, Sobic.008G027200, Sobic.008G030900, Sobic.008G033600, Sobic.008G038100, Sobic.008G039750, Sobic.008G057500, Sobic.008G063800, Sobic.008G065000, Sobic.008G067301, Sobic.008G068500, Sobic.008G072300, Sobic.008G074700, Sobic.008G077800, Sobic.008G078100, Sobic.008G080900, Sobic.008G082600, Sobic.008G090800, Sobic.008G102900, Sobic.008G105366, Sobic.008G107500, Sobic.008G111700, Sobic.008G114500,
Sobic.008G115700, Sobic.008G118200, Sobic.008G119400, Sobic.008G119800, Sobic.008G129500, Sobic.008G146900, Sobic.008G150400, Sobic.008G151300, Sobic.008G159701, Sobic.008G167500, Sobic.008G168932, Sobic.008G172100, Sobic.008G174100, Sobic.008G178800, Sobic.008G179800, Sobic.008G183400, Sobic.008G186800, Sobic.008G190800, Sobic.008G191000, Sobic.008G193400, Sobic.009G006300, Sobic.009G007200, Sobic.009G011800, Sobic.009G015300, Sobic.009G039600,
Sobic.009G050200, Sobic.009G052800, Sobic.009G065300, Sobic.009G065700, Sobic.009G068700, Sobic.009G070300, Sobic.009G082500, Sobic.009G087360, Sobic.009G089532, Sobic.009G091900, Sobic.009G097100, Sobic.009G107080, Sobic.009G111301, Sobic.009G113900, Sobic.009G118700, Sobic.009G120800, Sobic.009G120900, Sobic.009G127400, Sobic.009G129600, Sobic.009G130966, Sobic.009G134300, Sobic.009G137800, Sobic.009G138800, Sobic.009G147300, Sobic.009G151600,
Sobic.009G155250, Sobic.009G157300, Sobic.009G158600, Sobic.009G159900, Sobic.009G160500, Sobic.009G162800, Sobic.009G162900, Sobic.009G165000, Sobic.009G165700, Sobic.009G167700, Sobic.009G182100, Sobic.009G182200, Sobic.009G189501, Sobic.009G191300, Sobic.009G193400, Sobic.009G193700, Sobic.009G194801, Sobic.009G196900, Sobic.009G202801, Sobic.009G208300, Sobic.009G216800, Sobic.009G225900, Sobic.009G231700, Sobic.009G232332, Sobic.009G233400,
Sobic.009G247601, Sobic.010G000200, Sobic.010G002500, Sobic.010G005100, Sobic.010G014850, Sobic.010G016250, Sobic.010G019400, Sobic.010G024400, Sobic.010G025300, Sobic.010G030600, Sobic.010G036000, Sobic.010G036700, Sobic.010G059600, Sobic.010G061800, Sobic.010G065200, Sobic.010G066000, Sobic.010G068300, Sobic.010G078600, Sobic.010G082201, Sobic.010G102200, Sobic.010G104100, Sobic.010G112900, Sobic.010G113700, Sobic.010G120600, Sobic.010G128101,
Sobic.010G132000, Sobic.010G133932, Sobic.010G137400, Sobic.010G148501, Sobic.010G148750, Sobic.010G156000, Sobic.010G162101, Sobic.010G174600, Sobic.010G178200, Sobic.010G190001, Sobic.010G190100, Sobic.010G191400, Sobic.010G203400, Sobic.010G207325, Sobic.010G213500, Sobic.010G214300, Sobic.010G225201, Sobic.010G228200, Sobic.010G228300, Sobic.010G230100, Sobic.010G240001, Sobic.010G245500, Sobic.010G251100, Sobic.010G252401, Sobic.010G254300,
Sobic.010G256466, Sobic.010G257200, Sobic.010G257800, Sobic.010G261200, Sobic.010G265500, Sobic.010G269700, Sobic.010G274200, Sobic.K004201, Sobic.K022200, Sobic.K030200
